# Cytoskeleton > actin and tubulin folding > post-CCT Tubulin folding pathway > ARL2 tubulin folding cofactor

Organism: Chondrus crispus
Source: MapMan bin assignment (Mercator4 X4, Ensembl Plants 39)

Genes assigned to this bin (1):
- CHC_T00008923001 (hypothetical protein)

Identifier: 20.3.3.2
Parent bin: Cytoskeleton > actin and tubulin folding > post-CCT Tubulin folding pathway
